# RNA processing > organelle machinery > pre-mRNA splicing > plastidial RNA splicing > group-II intron splicing

Organism: Vaccinium macrocarpon
Source: MapMan bin assignment (PLAZA 5.0)

RNA processing > organelle machinery > pre-mRNA splicing > plastidial RNA splicing > group-II intron splicing > cPTH splicing factor (1):
- vmacro16452

RNA processing > organelle machinery > pre-mRNA splicing > plastidial RNA splicing > group-II intron splicing > splicing factor (WSL4) (1):
- vmacro04630

RNA processing > organelle machinery > pre-mRNA splicing > plastidial RNA splicing > group-II intron splicing > splicing factor (PBF2) (1):
vmacro22700

RNA processing > organelle machinery > pre-mRNA splicing > plastidial RNA splicing > group-II intron splicing > ribonuclease (RNC1) (2):
vmacro05387 vmacro05388

RNA processing > organelle machinery > pre-mRNA splicing > plastidial RNA splicing > group-II intron splicing > RNA helicase (ISE2) (2):
vmacro16300, vmacro16298

RNA processing > organelle machinery > pre-mRNA splicing > plastidial RNA splicing > group-II intron splicing > basal splicing factor (WTF1) (1):
- vmacro13173

RNA processing > organelle machinery > pre-mRNA splicing > plastidial RNA splicing > group-II intron splicing > basal splicing factor (RH3) (1):
- vmacro01647

RNA processing > organelle machinery > pre-mRNA splicing > plastidial RNA splicing > group-II intron splicing > splicing factor (mTERF4) (1):
vmacro19244

RNA processing > organelle machinery > pre-mRNA splicing > plastidial RNA splicing > group-II intron splicing > CRS2-CAF splicing factor complexes (1):
vmacro05539

Identifier: 16.11.4.1.1
Parent bin: RNA processing > organelle machinery > pre-mRNA splicing > plastidial RNA splicing
Child terms with annotated genes: RNA processing > organelle machinery > pre-mRNA splicing > plastidial RNA splicing > group-II intron splicing > cPTH splicing factor (1); RNA processing > organelle machinery > pre-mRNA splicing > plastidial RNA splicing > group-II intron splicing > splicing factor (WSL4) (1); RNA processing > organelle machinery > pre-mRNA splicing > plastidial RNA splicing > group-II intron splicing > splicing factor (PBF2) (1); RNA processing > organelle machinery > pre-mRNA splicing > plastidial RNA splicing > group-II intron splicing > ribonuclease (RNC1) (2); RNA processing > organelle machinery > pre-mRNA splicing > plastidial RNA splicing > group-II intron splicing > RNA helicase (ISE2) (2); RNA processing > organelle machinery > pre-mRNA splicing > plastidial RNA splicing > group-II intron splicing > basal splicing factor (WTF1) (1); RNA processing > organelle machinery > pre-mRNA splicing > plastidial RNA splicing > group-II intron splicing > basal splicing factor (RH3) (1); RNA processing > organelle machinery > pre-mRNA splicing > plastidial RNA splicing > group-II intron splicing > splicing factor (mTERF4) (1); RNA processing > organelle machinery > pre-mRNA splicing > plastidial RNA splicing > group-II intron splicing > CRS2-CAF splicing factor complexes (1)
